A KEGG organism pathway
Organism: Chryseobacterium arthrosphaerae (Prokaryotes > Bacteria > Bacteroidota > Chryseobacterium)
Genes are placed on KEGG's reference pathway by orthology. The organism may not use every step.

## Reaction sequence 1
1) 5-(2-Hydroxyethyl)-4-methylthiazole => 4-Methyl-5-(2-phosphooxyethyl)thiazole. ATP + 5-(2-Hydroxyethyl)-4-methylthiazole <=> ADP + 4-Methyl-5-(2-phosphooxyethyl)thiazole (R04448, EC 2.7.1.50). Catalysed by hydroxyethylthiazole kinase: EGY05_02560.
2) New starting compound: 4-Amino-5-hydroxymethyl-2-methylpyrimidine => 4-Amino-2-methyl-5-(phosphooxymethyl)pyrimidine. ATP + 4-Amino-5-hydroxymethyl-2-methylpyrimidine <=> ADP + 4-Amino-2-methyl-5-(phosphooxymethyl)pyrimidine (R03471, EC 2.7.1.49). Catalysed by hydroxymethylpyrimidine/phosphomethylpyrimidine kinase: thiD (EGY05_02550).
3) 4-Amino-2-methyl-5-(phosphooxymethyl)pyrimidine => 4-Amino-5-hydroxymethyl-2-methylpyrimidine diphosphate. ATP + 4-Amino-2-methyl-5-(phosphooxymethyl)pyrimidine <=> ADP + 4-Amino-5-hydroxymethyl-2-methylpyrimidine diphosphate (R04509, EC 2.7.4.7). Catalysed by hydroxymethylpyrimidine/phosphomethylpyrimidine kinase: thiD.
4) 4-Amino-5-hydroxymethyl-2-methylpyrimidine diphosphate + 4-Methyl-5-(2-phosphooxyethyl)thiazole => Thiamin monophosphate. 4-Amino-5-hydroxymethyl-2-methylpyrimidine diphosphate + 4-Methyl-5-(2-phosphooxyethyl)thiazole <=> Diphosphate + Thiamin monophosphate (R03223, EC 2.5.1.3). Catalysed by thiamine-phosphate pyrophosphorylase: thiE (EGY05_02555), thiE (EGY05_20365), EGY05_20370.

## Reaction sequence 2 (genes listed for only part of it)
1) Sulfur-carrier protein => Adenylyl-[sulfur-carrier protein]. Reaction R07459. No gene is listed for this step.
2) Adenylyl-[sulfur-carrier protein] => Thiocarboxy-[sulfur-carrier protein]. Reaction R07461. No gene is listed for this step.
3) New starting compound: L-Tyrosine => Iminoglycine. L-Tyrosine + S-Adenosyl-L-methionine + Reduced acceptor <=> Iminoglycine + 4-Cresol + 5'-Deoxyadenosine + L-Methionine + Acceptor (R10246, EC 4.1.99.19). Catalysed by 2-iminoacetate synthase: thiH (EGY05_20355).
4) 1-Deoxy-D-xylulose 5-phosphate + Iminoglycine + Thiocarboxy-[sulfur-carrier protein] => 2-[(2R,5Z)-2-Carboxy-4-methylthiazol-5(2H)-ylidene]ethyl phosphate. 1-Deoxy-D-xylulose 5-phosphate + Iminoglycine + Thiocarboxy-[sulfur-carrier protein] <=> 2-[(2R,5Z)-2-Carboxy-4-methylthiazol-5(2H)-ylidene]ethyl phosphate + Sulfur-carrier protein + 2 H2O (R10247, EC 2.8.1.10). Catalysed by thiazole synthase: EGY05_20360.
5) 2-[(2R,5Z)-2-Carboxy-4-methylthiazol-5(2H)-ylidene]ethyl phosphate => 2-(2-Carboxy-4-methylthiazol-5-yl)ethyl phosphate. Reaction R09977. No gene is listed for this step.
6) New starting compound: Aminoimidazole ribotide => 4-Amino-2-methyl-5-(phosphooxymethyl)pyrimidine. Aminoimidazole ribotide + S-Adenosyl-L-methionine <=> 4-Amino-2-methyl-5-(phosphooxymethyl)pyrimidine + 5'-Deoxyadenosine + L-Methionine + Formate + CO (R03472, EC 4.1.99.17). Catalysed by phosphomethylpyrimidine synthase: thiC (EGY05_20375).
7) 4-Amino-2-methyl-5-(phosphooxymethyl)pyrimidine => 4-Amino-5-hydroxymethyl-2-methylpyrimidine diphosphate. Reaction R04509 (thiD), as in step 3 of reaction sequence 1.
8) 4-Amino-5-hydroxymethyl-2-methylpyrimidine diphosphate + 2-(2-Carboxy-4-methylthiazol-5-yl)ethyl phosphate => Thiamin monophosphate. 4-Amino-5-hydroxymethyl-2-methylpyrimidine diphosphate + 2-(2-Carboxy-4-methylthiazol-5-yl)ethyl phosphate <=> Thiamin monophosphate + Diphosphate + CO2 (R10712, EC 2.5.1.3). Catalysed by thiamine-phosphate pyrophosphorylase: thiE, EGY05_20370.
9) Thiamin monophosphate => Thiamin diphosphate. ATP + Thiamin monophosphate <=> ADP + Thiamin diphosphate (R00617, EC 2.7.4.16). Catalysed by thiamine-monophosphate kinase: thiL (EGY05_22275).

## Further reactions
  Thiamin monophosphate => Thiamine. Thiamin monophosphate + H2O <=> Thiamine + Orthophosphate (R02135, EC 3.1.3.1, 3.1.3.100). Catalysed by alkaline phosphatase: EGY05_19775; ribosome biogenesis GTPase / thiamine phosphate phosphatase: rsgA (EGY05_07015).
  Thiamine => Thiamin diphosphate. ATP + Thiamine <=> AMP + Thiamin diphosphate (R00619, EC 2.7.6.2). Catalysed by thiamine pyrophosphokinase: EGY05_16205.
  Thiamin diphosphate => Thiamin monophosphate. Thiamin diphosphate + H2O <=> Thiamin monophosphate + Orthophosphate (R00615, EC 3.6.1.-). Catalysed by ribosome biogenesis GTPase / thiamine phosphate phosphatase: rsgA.
  Thiamin diphosphate => Thiamin triphosphate. Thiamin diphosphate + ADP <=> Thiamin triphosphate + AMP (R11319, EC 2.7.4.3). Catalysed by adenylate kinase: EGY05_03345.
  Thiamine => 4-Amino-5-hydroxymethyl-2-methylpyrimidine + 5-(2-Hydroxyethyl)-4-methylthiazole. Thiamine + H2O <=> 4-Amino-5-hydroxymethyl-2-methylpyrimidine + 5-(2-Hydroxyethyl)-4-methylthiazole + H+ (R02133, EC 3.5.99.2). Catalysed by thiaminase (transcriptional activator TenA): tenA (EGY05_02545).
  4-Amino-5-aminomethyl-2-methylpyrimidine => 4-Amino-5-hydroxymethyl-2-methylpyrimidine. 4-Amino-5-aminomethyl-2-methylpyrimidine + H2O <=> 4-Amino-5-hydroxymethyl-2-methylpyrimidine + Ammonia (R09993, EC 3.5.99.2). Catalysed by thiaminase (transcriptional activator TenA): tenA.
  [Enzyme]-cysteine + L-Cysteine => [Enzyme]-S-sulfanylcysteine. [Enzyme]-cysteine + L-Cysteine <=> [Enzyme]-S-sulfanylcysteine + L-Alanine (R07460, EC 2.8.1.7). Catalysed by cysteine desulfurase: EGY05_03475.

Name of this pathway: Thiamine metabolism - Chryseobacterium arthrosphaerae
KEGG pathway carh00730
Class: Metabolism > Metabolism of cofactors and vitamins

## Modules complete in this genome
  Thiamine salvage pathway, HMP/HET => TMP (M00899)
